Protein translocation > nucleus
Oropetium thomaeum, MapMan bin assignment (PLAZA 5.0)

Identifier: 23.5
Parent bin: Protein translocation
Child terms with annotated genes: Protein translocation > nucleus > nucleocytoplasmic transport (61)

Protein translocation > nucleus > nucleocytoplasmic transport (61):
Ot_Chr10_g16867, Ot_Chr10_g21820, Ot_Chr10_gn30185, Ot_Chr1_g04163, Ot_Chr1_g04345, Ot_Chr1_g11182, Ot_Chr1_g14338, Ot_Chr1_g18535, Ot_Chr1_g19869, Ot_Chr1_g19875, Ot_Chr1_g21117, Ot_Chr1_g24654, Ot_Chr1_g24913, Ot_Chr2_g05704, Ot_Chr2_g06355, Ot_Chr2_g10900, Ot_Chr2_g11037, Ot_Chr2_g16074, Ot_Chr2_g16311, Ot_Chr3_g07167, Ot_Chr3_g09039, Ot_Chr3_g11792, Ot_Chr3_g11838, Ot_Chr3_g12474, Ot_Chr3_g12840,
Ot_Chr3_g17767, Ot_Chr3_g17970, Ot_Chr3_g18554, Ot_Chr3_g19504, Ot_Chr3_g26741, Ot_Chr3_gn33573, Ot_Chr3_gn34108, Ot_Chr4_g00228, Ot_Chr4_g00549, Ot_Chr4_g00565, Ot_Chr4_g00765, Ot_Chr4_g01010, Ot_Chr4_g01336, Ot_Chr4_g07492, Ot_Chr4_g07673, Ot_Chr4_g07806, Ot_Chr4_g08095, Ot_Chr4_g23603, Ot_Chr5_g02994, Ot_Chr5_g03595, Ot_Chr5_g03816, Ot_Chr5_g05369, Ot_Chr5_gn35932, Ot_Chr5_gn35935, Ot_Chr6_g01635,
Ot_Chr6_g08911, Ot_Chr7_g10122, Ot_Chr7_g10157, Ot_Chr7_g10165, Ot_Chr7_g16622, Ot_Chr7_g16818, Ot_Chr7_g27115, Ot_Chr9_g13720, Ot_Chr9_g13852, Ot_Chr9_g14682, Ot_Chr9_g23245
